Pathway: Starch and sucrose metabolism - Nitratireductor mangrovi
KEGG pathway niy00500
Organism: Nitratireductor mangrovi (Prokaryotes > Bacteria > Alphaproteobacteria > Nitratireductor)
The steps and any description are KEGG's general ones. This genome's genes are matched to them by orthology.
Class: Metabolism > Carbohydrate metabolism

Reactions
* D-Glucose 1-phosphate => UDP-glucose. UTP + D-Glucose 1-phosphate <=> Diphosphate + UDP-glucose (R00289, EC 2.7.7.9). Catalysed by UTP--glucose-1-phosphate uridylyltransferase: galU (FQ775_21710).
* D-Glucose 1-phosphate <=> D-Glucose 6-phosphate (R08639, EC 5.4.2.2). Catalysed by phosphomannomutase / phosphoglucomutase: FQ775_12110.
* D-Glucose => D-Glucose 6-phosphate. ATP + D-Glucose <=> ADP + D-Glucose 6-phosphate (R00299, EC 2.7.1.2). Catalysed by glucokinase: FQ775_03185.
* D-Glucose 6-phosphate <=> D-Fructose 6-phosphate (R00771, EC 5.3.1.9). Catalysed by glucose-6-phosphate isomerase: pgi (FQ775_00605).
* Cellulose => Cellodextrin. Cellulose + H2O <=> Cellulose + Cellodextrin (R11307, EC 3.2.1.4). Catalysed by endoglucanase: FQ775_06035.
* Cellodextrin <=> Cellobiose (R11308, EC 3.2.1.4). Catalysed by endoglucanase: FQ775_06035.
* Maltose => D-Glucose. Maltose + H2O <=> 2 D-Glucose (R00028, EC 3.2.1.20). Catalysed by alpha-glucosidase: FQ775_14195.
* Sucrose => D-Glucose + D-Fructose. Sucrose + H2O <=> D-Fructose + D-Glucose (R00801, EC 3.2.1.20). Catalysed by alpha-glucosidase: FQ775_14195.
* D-Fructose => D-Fructose 6-phosphate. ATP + D-Fructose <=> ADP + D-Fructose 6-phosphate (R00760, EC 2.7.1.4). Catalysed by fructokinase: FQ775_12060.
* Sucrose <=> D-Fructose + D-Glucose 1-phosphate. Sucrose + Orthophosphate <=> D-Fructose + D-Glucose 1-phosphate (R00803, EC 2.4.1.7). Catalysed by sucrose phosphorylase: FQ775_02490.
